Organism: Ananas comosus
Source: MapMan bin assignment (PLAZA 5.0)

Genes assigned to this bin (1):
- LOC109708923 (beta-adaptin-like protein C)

MapMan bin: Vesicle trafficking > post-Golgi trafficking > clathrin coated vesicle (CCV) machinery > AP-1 trans-Golgi network cargo adaptor complex > large subunit beta (AP1/2B)
Identifier: 22.3.1.2.2
Parent bin: Vesicle trafficking > post-Golgi trafficking > clathrin coated vesicle (CCV) machinery > AP-1 trans-Golgi network cargo adaptor complex
